Thiamine diphosphate biosynthesis in Acidipila rosea

Class: Cofactor biosynthesis. Proteins placed by automatic annotation (unreviewed entries).

Sub-pathway: thiamine phosphate from 4-amino-2-methyl-5-diphosphomethylpyrimidine and 4-methyl-5-(2-phosphoethyl)-thiazole
Step 1 of 1: thiamine phosphate synthase (EC 2.5.1.3). Genes: thiE (C7378_1688, A0A4R1L767)
  2-(2-carboxy-4-methylthiazol-5-yl)ethyl phosphate + 4-amino-2-methyl-5-(diphosphooxymethyl)pyrimidine + 2 H(+) = thiamine phosphate + CO2 + diphosphate [RHEA:47848]
  2-[(2R,5Z)-2-carboxy-4-methylthiazol-5(2H)-ylidene]ethyl phosphate + 4-amino-2-methyl-5-(diphosphooxymethyl)pyrimidine + 2 H(+) = thiamine phosphate + CO2 + diphosphate [RHEA:47844]
  4-methyl-5-(2-phosphooxyethyl)-thiazole + 4-amino-2-methyl-5-(diphosphooxymethyl)pyrimidine + H(+) = thiamine phosphate + diphosphate [RHEA:22328]

Sub-pathway: thiamine diphosphate from thiamine phosphate
Step 1 of 1: thiamine-phosphate kinase (EC 2.7.4.16). Genes: thiL (C7378_2147, A0A4R1L3J4)
  thiamine phosphate + ATP = thiamine diphosphate + ADP [RHEA:15913]

Not placed at a step:
Member: phosphomethylpyrimidine synthase (EC 4.1.99.17). Genes: thiC (C7378_0583, A0A4R1LD29)
  5-amino-1-(5-phospho-beta-D-ribosyl)imidazole + S-adenosyl-L-methionine = 4-amino-2-methyl-5-(phosphooxymethyl)pyrimidine + CO + 5'-deoxyadenosine + formate + L-methionine + 3 H(+) [RHEA:24840]
Member: thiazole synthase (EC 2.8.1.10). Genes: thiG (C7378_1484, A0A4R1L6P8)
  [ThiS sulfur-carrier protein]-C-terminal-Gly-aminoethanethioate + 2-iminoacetate + 1-deoxy-D-xylulose 5-phosphate = [ThiS sulfur-carrier protein]-C-terminal Gly-Gly + 2-[(2R,5Z)-2-carboxy-4-methylthiazol-5(2H)-ylidene]ethyl phosphate + 2 H2O + H(+) [RHEA:26297]
